Purine metabolism - Pseudomyxococcus hansupus
KEGG pathway mym00230
Organism: Pseudomyxococcus hansupus (Prokaryotes > Bacteria > Myxococcota > Pseudomyxococcus)
Genes are placed on KEGG's reference pathway by orthology. The organism may not use every step.
Class: Metabolism > Nucleotide metabolism

[De novo purine biosynthesis, PRPP + glutamine => IMP (module M00048, complete in this genome)]
(1) 5-Phospho-alpha-D-ribose 1-diphosphate + L-Glutamine => 5-Phosphoribosylamine. 5-Phosphoribosylamine + Diphosphate + L-Glutamate <=> L-Glutamine + 5-Phospho-alpha-D-ribose 1-diphosphate + H2O (R01072, EC 2.4.2.14). Catalysed by amidophosphoribosyltransferase: A176_005864.
(2) 5-Phosphoribosylamine => 5'-Phosphoribosylglycinamide. ATP + 5-Phosphoribosylamine + Glycine <=> ADP + Orthophosphate + 5'-Phosphoribosylglycinamide (R04144, EC 6.3.4.13). Catalysed by phosphoribosylamine---glycine ligase: A176_004094.
(3) 5'-Phosphoribosylglycinamide => 5'-Phosphoribosyl-N-formylglycinamide. 10-Formyltetrahydrofolate + 5'-Phosphoribosylglycinamide <=> Tetrahydrofolate + 5'-Phosphoribosyl-N-formylglycinamide (R04325, EC 2.1.2.2). Catalysed by phosphoribosylglycinamide formyltransferase 1: A176_004328.
(4) 5'-Phosphoribosyl-N-formylglycinamide => 2-(Formamido)-N1-(5'-phosphoribosyl)acetamidine. ATP + 5'-Phosphoribosyl-N-formylglycinamide + L-Glutamine + H2O <=> ADP + Orthophosphate + 2-(Formamido)-N1-(5'-phosphoribosyl)acetamidine + L-Glutamate (R04463, EC 6.3.5.3). Catalysed by phosphoribosylformylglycinamidine synthase: A176_004696.
(5) 2-(Formamido)-N1-(5'-phosphoribosyl)acetamidine => Aminoimidazole ribotide. ATP + 2-(Formamido)-N1-(5'-phosphoribosyl)acetamidine <=> ADP + Orthophosphate + Aminoimidazole ribotide (R04208, EC 6.3.3.1). Catalysed by phosphoribosylformylglycinamidine cyclo-ligase: A176_004327.
(6) Aminoimidazole ribotide => 5-Carboxyamino-1-(5-phospho-D-ribosyl)imidazole. ATP + Aminoimidazole ribotide + HCO3- <=> ADP + Orthophosphate + 5-Carboxyamino-1-(5-phospho-D-ribosyl)imidazole (R07404, EC 6.3.4.18). Catalysed by 5-(carboxyamino)imidazole ribonucleotide synthase: A176_004507.
(7) 5-Carboxyamino-1-(5-phospho-D-ribosyl)imidazole <=> 1-(5-Phospho-D-ribosyl)-5-amino-4-imidazolecarboxylate (R07405, EC 5.4.99.18). Catalysed by 5-(carboxyamino)imidazole ribonucleotide mutase: A176_004506.
(8) 1-(5-Phospho-D-ribosyl)-5-amino-4-imidazolecarboxylate <=> 1-(5'-Phosphoribosyl)-5-amino-4-(N-succinocarboxamide)-imidazole. ATP + 1-(5-Phospho-D-ribosyl)-5-amino-4-imidazolecarboxylate + L-Aspartate <=> ADP + Orthophosphate + 1-(5'-Phosphoribosyl)-5-amino-4-(N-succinocarboxamide)-imidazole (R04591, EC 6.3.2.6). Catalysed by phosphoribosylaminoimidazole-succinocarboxamide synthase: A176_004918.
(9) 1-(5'-Phosphoribosyl)-5-amino-4-(N-succinocarboxamide)-imidazole <=> 1-(5'-Phosphoribosyl)-5-amino-4-imidazolecarboxamide. 1-(5'-Phosphoribosyl)-5-amino-4-(N-succinocarboxamide)-imidazole <=> Fumarate + 1-(5'-Phosphoribosyl)-5-amino-4-imidazolecarboxamide (R04559, EC 4.3.2.2). Catalysed by adenylosuccinate lyase: A176_004919.
(10) 1-(5'-Phosphoribosyl)-5-amino-4-imidazolecarboxamide => 1-(5'-Phosphoribosyl)-5-formamido-4-imidazolecarboxamide. 10-Formyltetrahydrofolate + 1-(5'-Phosphoribosyl)-5-amino-4-imidazolecarboxamide <=> Tetrahydrofolate + 1-(5'-Phosphoribosyl)-5-formamido-4-imidazolecarboxamide (R04560, EC 2.1.2.3). Catalysed by phosphoribosylaminoimidazolecarboxamide formyltransferase / IMP cyclohydrolase: A176_004096.
(11) 1-(5'-Phosphoribosyl)-5-formamido-4-imidazolecarboxamide <=> IMP. IMP + H2O <=> 1-(5'-Phosphoribosyl)-5-formamido-4-imidazolecarboxamide (R01127, EC 3.5.4.10). Catalysed by phosphoribosylaminoimidazolecarboxamide formyltransferase / IMP cyclohydrolase: A176_004096.

[Guanine ribonucleotide biosynthesis, IMP => GDP,GTP (module M00050, complete in this genome)]
(1) IMP => Xanthosine 5'-phosphate. IMP + NAD+ + H2O <=> Xanthosine 5'-phosphate + NADH + H+ (R01130, EC 1.1.1.205). Catalysed by IMP dehydrogenase: A176_003157.
(2) Xanthosine 5'-phosphate => GMP. ATP + Xanthosine 5'-phosphate + Ammonia <=> AMP + Diphosphate + GMP (R01230, EC 6.3.5.2). Catalysed by GMP synthase (glutamine-hydrolysing): A176_001285, A176_003093, A176_003159. Alternatively: ATP + Xanthosine 5'-phosphate + L-Glutamine + H2O <=> AMP + Diphosphate + GMP + L-Glutamate (R01231, EC 6.3.5.2). Catalysed by GMP synthase (glutamine-hydrolysing): A176_001285, A176_003093, A176_003159.
(3) GMP <=> GDP. ATP + GMP <=> ADP + GDP (R00332, EC 2.7.4.8). Catalysed by guanylate kinase: A176_002189.
(4) GDP <=> GTP. ATP + GDP <=> ADP + GTP (R00330, EC 2.7.4.6). Catalysed by nucleoside-diphosphate kinase: A176_003367.

[Adenine ribonucleotide biosynthesis, IMP => ADP,ATP (module M00049, complete in this genome)]
(1) IMP => N6-(1,2-Dicarboxyethyl)-AMP. GTP + IMP + L-Aspartate <=> GDP + Orthophosphate + N6-(1,2-Dicarboxyethyl)-AMP (R01135, EC 6.3.4.4). Catalysed by adenylosuccinate synthase: A176_004420.
(2) N6-(1,2-Dicarboxyethyl)-AMP => AMP. N6-(1,2-Dicarboxyethyl)-AMP <=> Fumarate + AMP (R01083, EC 4.3.2.2). Catalysed by adenylosuccinate lyase: A176_004919.
(3) AMP <=> ADP. ATP + AMP <=> 2 ADP (R00127, EC 2.7.4.3). Catalysed by adenylate kinase: A176_003627.
(4) ADP <=> ATP. ATP + NDP <=> ADP + Nucleoside triphosphate (R00331, EC 2.7.4.6). Catalysed by nucleoside-diphosphate kinase: A176_003367.

[Deoxyribonucleotide biosynthesis, ADP/GDP/CDP/UDP => dATP/dGTP/dCTP/dUTP (module M00053, complete in this genome)]
(1) ADP => dADP. dADP + Thioredoxin disulfide + H2O <=> Thioredoxin + ADP (R02017, EC 1.17.4.1). Catalysed by ribonucleoside-diphosphate reductase alpha chain: A176_001826, A176_004084; ribonucleoside-diphosphate reductase beta chain: A176_001825.
(2) dADP <=> dATP. ATP + dADP <=> ADP + dATP (R01137, EC 2.7.4.6). Catalysed by nucleoside-diphosphate kinase: A176_003367.
(3) New starting compound: GDP => dGDP. dGDP + Thioredoxin disulfide + H2O <=> GDP + Thioredoxin (R02019, EC 1.17.4.1). Catalysed by ribonucleoside-diphosphate reductase alpha chain: A176_001826, A176_004084; ribonucleoside-diphosphate reductase beta chain: A176_001825.
(4) dGDP <=> dGTP. ATP + dGDP <=> ADP + dGTP (R01857, EC 2.7.4.6). Catalysed by nucleoside-diphosphate kinase: A176_003367.
(5) New starting compound: CDP => dCDP. dCDP + Thioredoxin disulfide + H2O <=> Thioredoxin + CDP (R02024, EC 1.17.4.1). Catalysed by ribonucleoside-diphosphate reductase alpha chain: A176_001826, A176_004084; ribonucleoside-diphosphate reductase beta chain: A176_001825.
(6) dCDP => dCTP. ATP + dCDP <=> ADP + dCTP (R02326, EC 2.7.4.6). Catalysed by nucleoside-diphosphate kinase: A176_003367.
(7) New starting compound: UDP => dUDP. dUDP + Thioredoxin disulfide + H2O <=> Thioredoxin + UDP (R02018, EC 1.17.4.1). Catalysed by ribonucleoside-diphosphate reductase alpha chain: A176_001826, A176_004084; ribonucleoside-diphosphate reductase beta chain: A176_001825.
(8) dUDP => dUTP. ATP + dUDP <=> ADP + dUTP (R02331, EC 2.7.4.6). Catalysed by nucleoside-diphosphate kinase: A176_003367.

[Purine degradation, xanthine => urea (module M00546, partly present)]
(1) Xanthine => Urate. Xanthine + NAD+ + H2O <=> Urate + NADH + H+ (R02103, EC 1.17.1.4). Catalysed by xanthine dehydrogenase large subunit: A176_003870.
(2) Urate => 5-Hydroxyisourate. Urate + NADH + H+ + Oxygen <=> 5-Hydroxyisourate + NAD+ + H2O (R09514, EC 1.14.13.113). Catalysed by FAD-dependent urate hydroxylase: A176_001008.
(3) 5-Hydroxyisourate => 5-Hydroxy-2-oxo-4-ureido-2,5-dihydro-1H-imidazole-5-carboxylate. 5-Hydroxyisourate + H2O <=> 5-Hydroxy-2-oxo-4-ureido-2,5-dihydro-1H-imidazole-5-carboxylate (R06601, EC 3.5.2.17). Catalysed by 5-hydroxyisourate hydrolase: A176_001012.
(4) 5-Hydroxy-2-oxo-4-ureido-2,5-dihydro-1H-imidazole-5-carboxylate => (S)-Allantoin. 5-Hydroxy-2-oxo-4-ureido-2,5-dihydro-1H-imidazole-5-carboxylate <=> (S)-Allantoin + CO2 (R06604, EC 4.1.1.97). Catalysed by 2-oxo-4-hydroxy-4-carboxy-5-ureidoimidazoline decarboxylase: A176_001011.
(5) (S)-Allantoin <=> Allantoate. (S)-Allantoin + H2O <=> Allantoate (R02425, EC 3.5.2.5). Catalysed by allantoinase: A176_001009.
(6) Allantoate <=> Urea. Allantoate + H2O <=> (S)-Ureidoglycolate + Urea (R02422, EC 3.5.3.4). Catalysed by allantoicase: A176_001010.

[Adenine ribonucleotide degradation, AMP => Urate (module M00958, partly present)]
(1) AMP => IMP. Reaction R00181. No gene is listed for this step.
(2) IMP => Inosine. IMP + H2O <=> Inosine + Orthophosphate (R01126, EC 3.1.3.5). Catalysed by 5'-nucleotidase: A176_001550, A176_001586, A176_005151; 5'/3'-nucleotidase: A176_002446; 5'-nucleotidase / UDP-sugar diphosphatase: A176_001587, A176_002538, A176_004820.
(3) From the substrate of step 1: AMP => Adenosine. AMP + H2O <=> Adenosine + Orthophosphate (R00183, EC 3.1.3.5). Catalysed by 5'-nucleotidase: A176_001550, A176_001586, A176_005151; 5'/3'-nucleotidase: A176_002446; 5'-nucleotidase / UDP-sugar diphosphatase: A176_001587, A176_002538, A176_004820.
(4) Adenosine => Inosine. Adenosine + H2O <=> Inosine + Ammonia (R01560, EC 3.5.4.4). Catalysed by adenosine deaminase: A176_003979, A176_005463; purine-nucleoside/S-methyl-5'-thioadenosine phosphorylase / adenosine deaminase: A176_004012.
(5) Inosine <=> Hypoxanthine. Inosine + Orthophosphate <=> Hypoxanthine + alpha-D-Ribose 1-phosphate (R01863, EC 2.4.2.1). Catalysed by purine-nucleoside phosphorylase: A176_004744; purine-nucleoside/S-methyl-5'-thioadenosine phosphorylase / adenosine deaminase: A176_004012.
(6) Hypoxanthine => Xanthine. Hypoxanthine + NAD+ + H2O <=> Xanthine + NADH + H+ (R01768, EC 1.17.1.4). Catalysed by xanthine dehydrogenase large subunit: A176_003870.
(7) Xanthine => Urate. Reaction R02103 (A176_003870), as in step 1 of module M00546.

[Guanine ribonucleotide degradation, GMP => Urate (module M00959, partly present)]
(1) GMP => Guanosine. GMP + H2O <=> Guanosine + Orthophosphate (R01227, EC 3.1.3.5). Catalysed by 5'-nucleotidase: A176_001550, A176_001586, A176_005151; 5'/3'-nucleotidase: A176_002446; 5'-nucleotidase / UDP-sugar diphosphatase: A176_001587, A176_002538, A176_004820.
(2) Guanosine <=> Guanine. Guanosine + Orthophosphate <=> Guanine + alpha-D-Ribose 1-phosphate (R02147, EC 2.4.2.1). Catalysed by purine-nucleoside phosphorylase: A176_004744; purine-nucleoside/S-methyl-5'-thioadenosine phosphorylase / adenosine deaminase: A176_004012.
(3) Guanine => Xanthine. Reaction R01676. No gene is listed for this step.
(4) Xanthine => Urate. Reaction R02103 (A176_003870), as in step 1 of module M00546.

[Further reactions]
- D-Ribose 5-phosphate => 5-Phospho-alpha-D-ribose 1-diphosphate. ATP + D-Ribose 5-phosphate <=> AMP + 5-Phospho-alpha-D-ribose 1-diphosphate (R01049, EC 2.7.6.1). Catalysed by ribose-phosphate pyrophosphokinase: A176_001811, A176_007377.
- 1-(5'-Phosphoribosyl)-5-amino-4-imidazolecarboxamide <=> 5-Amino-4-imidazolecarboxyamide. 1-(5'-Phosphoribosyl)-5-amino-4-imidazolecarboxamide + Diphosphate <=> 5-Amino-4-imidazolecarboxyamide + 5-Phospho-alpha-D-ribose 1-diphosphate (R04378, EC 2.4.2.7). Catalysed by adenine phosphoribosyltransferase: A176_001559.
- Hypoxanthine => IMP. IMP + Diphosphate <=> Hypoxanthine + 5-Phospho-alpha-D-ribose 1-diphosphate (R01132, EC 2.4.2.8). Catalysed by hypoxanthine phosphoribosyltransferase: A176_001816.
- Adenine <=> Deoxyadenosine. Deoxyadenosine + Orthophosphate <=> Adenine + 2-Deoxy-D-ribose 1-phosphate (R02557, EC 2.4.2.1). Catalysed by purine-nucleoside phosphorylase: A176_004744.
- Deoxyadenosine => dAMP. ATP + Deoxyadenosine <=> ADP + dAMP (R02089, EC 2.7.1.76). Catalysed by deoxyadenosine/deoxycytidine kinase: A176_003616, A176_004446.
- dAMP <=> dADP. ATP + dAMP <=> ADP + dADP (R01547, EC 2.7.4.3). Catalysed by adenylate kinase: A176_003627.
- dAMP <=> Deoxyadenosine. dAMP + H2O <=> Deoxyadenosine + Orthophosphate (R02088, EC 3.1.3.5). Catalysed by 5'-nucleotidase: A176_001550, A176_001586, A176_005151; 5'/3'-nucleotidase: A176_002446; 5'-nucleotidase / UDP-sugar diphosphatase: A176_001587, A176_002538, A176_004820.
- Deoxyadenosine => Deoxyinosine. Deoxyadenosine + H2O <=> Deoxyinosine + Ammonia (R02556, EC 3.5.4.4). Catalysed by adenosine deaminase: A176_003979, A176_005463.
- Deoxyinosine <=> Hypoxanthine. Deoxyinosine + Orthophosphate <=> Hypoxanthine + 2-Deoxy-D-ribose 1-phosphate (R02748, EC 2.4.2.1). Catalysed by purine-nucleoside phosphorylase: A176_004744.
- AMP <=> Adenine. AMP + Diphosphate <=> Adenine + 5-Phospho-alpha-D-ribose 1-diphosphate (R00190, EC 2.4.2.7). Catalysed by adenine phosphoribosyltransferase: A176_001559.
- Adenosine <=> Adenine. Adenosine + Orthophosphate <=> Adenine + alpha-D-Ribose 1-phosphate (R01561, EC 2.4.2.1). Catalysed by purine-nucleoside phosphorylase: A176_004744; purine-nucleoside/S-methyl-5'-thioadenosine phosphorylase / adenosine deaminase: A176_004012.
- Xanthine => Xanthosine 5'-phosphate. Xanthosine 5'-phosphate + Diphosphate <=> Xanthine + 5-Phospho-alpha-D-ribose 1-diphosphate (R02142, EC 2.4.2.8). Catalysed by hypoxanthine phosphoribosyltransferase: A176_001816.
- Xanthosine 5'-phosphate => Xanthosine. Xanthosine 5'-phosphate + H2O <=> Xanthosine + Orthophosphate (R02719, EC 3.1.3.5). Catalysed by 5'-nucleotidase: A176_001550, A176_001586, A176_005151; 5'/3'-nucleotidase: A176_002446; 5'-nucleotidase / UDP-sugar diphosphatase: A176_001587, A176_002538, A176_004820.
- Xanthosine <=> Xanthine. Xanthosine + Orthophosphate <=> Xanthine + alpha-D-Ribose 1-phosphate (R02297, EC 2.4.2.1). Catalysed by purine-nucleoside phosphorylase: A176_004744.
- (S)-Ureidoglycolate <=> Urea + Glyoxylate. (S)-Ureidoglycolate <=> Glyoxylate + Urea (R00776, EC 4.3.2.3). Catalysed by ureidoglycolate lyase: A176_001242.
- Urea => HCO3- + Ammonia. Urea + 2 H2O <=> HCO3- + 2 Ammonia (R13420, EC 3.5.1.5). Catalysed by urease subunit alpha: A176_006157; urease subunit gamma/beta: A176_006156.
- ATP => AMP. ATP + H2O <=> AMP + Diphosphate (R00087, EC 3.6.1.9). Catalysed by nucleoside triphosphate diphosphatase: A176_002151.
- ATP => 3',5'-Cyclic AMP. ATP <=> 3',5'-Cyclic AMP + Diphosphate (R00089, EC 4.6.1.1). Catalysed by adenylate cyclase: A176_000231, A176_000311, A176_002353, A176_002967, A176_004298, A176_004305, A176_005716, A176_005830, A176_006367, A176_007129.
- 3',5'-Cyclic AMP => AMP. 3',5'-Cyclic AMP + H2O <=> AMP (R00191, EC 3.1.4.53). Catalysed by 3',5'-cyclic-AMP phosphodiesterase: A176_001745, A176_006726.
- Guanine => GMP. GMP + Diphosphate <=> Guanine + 5-Phospho-alpha-D-ribose 1-diphosphate (R01229, EC 2.4.2.8). Catalysed by hypoxanthine phosphoribosyltransferase: A176_001816.
- dGTP => dGMP. dGTP + H2O <=> dGMP + Diphosphate (R01855, EC 3.6.1.-). Catalysed by XTP/dITP diphosphohydrolase: A176_004988.
- dGMP <=> Deoxyguanosine. dGMP + H2O <=> Deoxyguanosine + Orthophosphate (R01968, EC 3.1.3.5). Catalysed by 5'-nucleotidase: A176_001550, A176_001586, A176_005151; 5'/3'-nucleotidase: A176_002446; 5'-nucleotidase / UDP-sugar diphosphatase: A176_001587, A176_002538, A176_004820.
- dGMP <=> dGDP. ATP + dGMP <=> ADP + dGDP (R02090, EC 2.7.4.8). Catalysed by guanylate kinase: A176_002189.
- N6-Succino-2-amino-2'-deoxyadenylate => dZMP. N6-Succino-2-amino-2'-deoxyadenylate <=> dZMP + Fumarate (R12851, EC 4.3.2.2). Catalysed by adenylosuccinate lyase: A176_004919.
- dZMP => dZDP. dZMP + ATP <=> dZDP + ADP (R12852, EC 2.7.4.8). Catalysed by guanylate kinase: A176_002189.
- dZDP => dZTP. dZDP + ATP <=> dZTP + ADP (R12853, EC 2.7.4.6). Catalysed by nucleoside-diphosphate kinase: A176_003367.
- Deoxyguanosine <=> Guanine. Deoxyguanosine + Orthophosphate <=> Guanine + 2-Deoxy-D-ribose 1-phosphate (R01969, EC 2.4.2.1). Catalysed by purine-nucleoside phosphorylase: A176_004744.
- dGTP => Deoxyguanosine. dGTP + H2O <=> Deoxyguanosine + Triphosphate (R01856, EC 3.1.5.1). Catalysed by dGTPase: A176_001708.
- GTP => GMP. GTP + H2O <=> GMP + Diphosphate (R00426, EC 3.6.1.9). Catalysed by nucleoside triphosphate diphosphatase: A176_002151.
- GTP => Guanosine 3'-diphosphate 5'-triphosphate. ATP + GTP <=> AMP + Guanosine 3'-diphosphate 5'-triphosphate (R00429, EC 2.7.6.5). Catalysed by GTP diphosphokinase / guanosine-3',5'-bis(diphosphate) 3'-diphosphatase: A176_003783.
- Guanosine 3'-diphosphate 5'-triphosphate <=> Guanosine 3',5'-bis(diphosphate). Guanosine 3'-diphosphate 5'-triphosphate + H2O <=> Guanosine 3',5'-bis(diphosphate) + Orthophosphate (R03409, EC 3.6.1.11, 3.6.1.40). Catalysed by exopolyphosphatase / guanosine-5'-triphosphate,3'-diphosphate pyrophosphatase: A176_000575, A176_001150.
- Guanosine 3',5'-bis(diphosphate) <=> GDP. Guanosine 3',5'-bis(diphosphate) + H2O <=> GDP + Diphosphate (R00336, EC 3.1.7.2). Catalysed by GTP diphosphokinase / guanosine-3',5'-bis(diphosphate) 3'-diphosphatase: A176_003783.
- GTP => 3',5'-Cyclic GMP. GTP <=> 3',5'-Cyclic GMP + Diphosphate (R00434, EC 4.6.1.1). Catalysed by adenylate cyclase: A176_000231, A176_000311, A176_002353, A176_002967, A176_004298, A176_004305, A176_005716, A176_005830, A176_006367, A176_007129.
- IDP <=> ITP. ATP + IDP <=> ADP + ITP (R00722, EC 2.7.4.6). Catalysed by nucleoside-diphosphate kinase: A176_003367.
- ITP => IMP. ITP + H2O <=> IMP + Diphosphate (R00720, EC 3.6.1.66). Catalysed by XTP/dITP diphosphohydrolase: A176_004988; nucleoside triphosphate diphosphatase: A176_002151.
- ADP-ribose => D-Ribose 5-phosphate. ADP-ribose + H2O <=> AMP + D-Ribose 5-phosphate (R01054, EC 3.6.1.13, 3.6.1.-). Catalysed by ADP-ribose diphosphatase: A176_005031.
- alpha-D-Ribose 1-phosphate <=> D-Ribose 5-phosphate (R01057, EC 5.4.2.2). Catalysed by phosphoglucomutase: A176_001989; phosphomannomutase / phosphoglucomutase: A176_000386.
- XTP => Xanthosine 5'-phosphate. XTP + H2O <=> Xanthosine 5'-phosphate + Diphosphate (R02720, EC 3.6.1.66). Catalysed by XTP/dITP diphosphohydrolase: A176_004988.
- dIDP <=> dITP. ATP + dIDP <=> ADP + dITP (R03530, EC 2.7.4.6). Catalysed by nucleoside-diphosphate kinase: A176_003367.
- dITP => 2'-Deoxyinosine 5'-phosphate. dITP + H2O <=> 2'-Deoxyinosine 5'-phosphate + Diphosphate (R03531, EC 3.6.1.66). Catalysed by XTP/dITP diphosphohydrolase: A176_004988.
- 2',3'-Cyclic AMP => 3'-AMP. 2',3'-Cyclic AMP + H2O <=> 3'-AMP (R03537, EC 3.1.4.16). Catalysed by 2',3'-cyclic-nucleotide 2'-phosphodiesterase / 3'-nucleotidase: A176_001637; 2',3'-cyclic-nucleotide 2'-phosphodiesterase: A176_004034.
- 3'-AMP => Adenosine. 3'-AMP + H2O <=> Adenosine + Orthophosphate (R01562, EC 3.1.3.6). Catalysed by 2',3'-cyclic-nucleotide 2'-phosphodiesterase / 3'-nucleotidase: A176_001637; 5'/3'-nucleotidase: A176_002446.
- 2',3'-Cyclic GMP => Guanosine 3'-phosphate. 2',3'-Cyclic GMP + H2O <=> Guanosine 3'-phosphate (R05135, EC 3.1.4.16). Catalysed by 2',3'-cyclic-nucleotide 2'-phosphodiesterase / 3'-nucleotidase: A176_001637; 2',3'-cyclic-nucleotide 2'-phosphodiesterase: A176_004034.
- Guanosine 3'-phosphate => Guanosine. Guanosine 3'-phosphate + H2O <=> Guanosine + Orthophosphate (R02148, EC 3.1.3.6). Catalysed by 2',3'-cyclic-nucleotide 2'-phosphodiesterase / 3'-nucleotidase: A176_001637; 5'/3'-nucleotidase: A176_002446.
- Sulfate => Adenylyl sulfate. ATP + Sulfate <=> Diphosphate + Adenylyl sulfate (R00529, EC 2.7.7.4). Catalysed by sulfate adenylyltransferase subunit 1: A176_004709; sulfate adenylyltransferase subunit 2: A176_004708.
- Adenylyl sulfate => 3'-Phosphoadenylyl sulfate. ATP + Adenylyl sulfate <=> ADP + 3'-Phosphoadenylyl sulfate (R00509, EC 2.7.1.25). Catalysed by adenylylsulfate kinase: A176_002832, A176_003438.

[Compounds on the reference map, across all species]
ATP; ADP; CO2; Ammonia; AMP; GDP; Glycine; DNA; GTP; RNA; Glyoxylate; 3'-Phosphoadenylyl sulfate; Adenosine 3',5'-bisphosphate; Sulfate; L-Glutamine; ITP; Urea; IDP; D-Ribose 5-phosphate; 5-Phospho-alpha-D-ribose 1-diphosphate; IMP; dATP; GMP; Adenine; Carbamoyl phosphate; dADP; Oxalate; Adenosine; Adenylyl sulfate; Guanine; Hypoxanthine; dGTP; HCO3-; Inosine; ADP-ribose; Deoxyguanosine; dAMP; dGDP; dGMP; Urate; Xanthine; Guanosine; Allantoate; Deoxyadenosine; 3',5'-Cyclic AMP; (S)-Ureidoglycolate; alpha-D-Ribose 1-phosphate; Xanthosine 5'-phosphate; XTP; Oxalureate; 3',5'-Cyclic GMP; Guanosine 3',5'-bis(diphosphate); P1,P4-Bis(5'-adenosyl)tetraphosphate; P1,P4-Bis(5'-guanosyl) tetraphosphate; dIDP; dITP; 3'-AMP; Oxamate; Xanthosine; (S)-Ureidoglycine; (R)(-)-Allantoin; (S)-Allantoin; 2',3'-Cyclic AMP; N-Formiminoglycine; 5-Phosphoribosylamine; Aminoimidazole ribotide; Adenosine tetraphosphate; Inosine 5'-tetraphosphate; N6-(1,2-Dicarboxyethyl)-AMP; 5'-Phosphoribosylglycinamide; 5-Amino-4-imidazolecarboxyamide; 5'-Phosphoribosyl-N-formylglycinamide; P1,P4-Bis(5'-xanthosyl) tetraphosphate; Guanosine 3'-diphosphate 5'-triphosphate; 2-(Formamido)-N1-(5'-phosphoribosyl)acetamidine; 1-(5'-Phosphoribosyl)-5-amino-4-imidazolecarboxamide; 1-(5'-Phosphoribosyl)-5-formamido-4-imidazolecarboxamide; 1-(5-Phospho-D-ribosyl)-5-amino-4-imidazolecarboxylate; 1-(5'-Phosphoribosyl)-5-amino-4-(N-succinocarboxamide)-imidazole; 5-Aminoimidazole; Deoxyinosine; Urate-3-ribonucleoside; 5-Ureido-4-imidazole carboxylate; 5-Amino-4-imidazole carboxylate; Acetyl adenylate; Guanosine 3'-phosphate; 2',3'-Cyclic GMP; Imidazolone; 2'-Deoxyinosine 5'-phosphate; P1,P3-Bis(5'-adenosyl) triphosphate; 5'-Benzoylphosphoadenosine; 5'-Butyrylphosphoinosine; 5-Hydroxyisourate; 5-Hydroxy-2-oxo-4-ureido-2,5-dihydro-1H-imidazole-5-carboxylate; 5-Carboxyamino-1-(5-phospho-D-ribosyl)imidazole; N6-Succino-2-amino-2'-deoxyadenylate; dZMP; dZDP; dZTP; 8-Hydroxyadenine; 2,8-Dihydroxyadenine

[Modules complete in this genome]
- De novo purine biosynthesis, PRPP + glutamine => IMP (M00048)
- Adenine ribonucleotide biosynthesis, IMP => ADP,ATP (M00049)
- Guanine ribonucleotide biosynthesis, IMP => GDP,GTP (M00050)
- Deoxyribonucleotide biosynthesis, ADP/GDP/CDP/UDP => dATP/dGTP/dCTP/dUTP (M00053)
- PRPP biosynthesis, ribose-5P => PRPP (M00005)

[Related pathways]
- Pentose phosphate pathway; Arginine biosynthesis; Alanine, aspartate and glutamate metabolism; Glycine, serine and threonine metabolism; Histidine metabolism; Glyoxylate and dicarboxylate metabolism; Thiamine metabolism; Riboflavin metabolism; Folate biosynthesis
